Gluconeogenesis in Bacillus solimangrovi

Class: Carbohydrate biosynthesis. Proteins placed by automatic annotation (unreviewed entries).

Member: glucose-6-phosphate isomerase (EC 5.3.1.9). Genes: pgi (BFG57_10345, A0A1E5LJ22)
  alpha-D-glucose 6-phosphate = beta-D-fructose 6-phosphate [RHEA:11816]
Member: triose-phosphate isomerase (EC 5.3.1.1). Genes: tpiA (BFG57_03065, A0A1E5LDZ7)
  D-glyceraldehyde 3-phosphate = dihydroxyacetone phosphate [RHEA:18585]
Member: phosphoenolpyruvate carboxykinase (ATP) (EC 4.1.1.49). Genes: pckA (BFG57_16645, A0A1E5LDG8)
  oxaloacetate + ATP = phosphoenolpyruvate + ADP + CO2 [RHEA:18617]
Member: L-serine ammonia-lyase (EC 4.3.1.17). Genes: BFG57_06290 (A0A1E5LAY2)
  L-serine = pyruvate + NH4(+) [RHEA:19169]
